Organism: Corallococcus coralloides DSM 2259, genome GCF_000255295.1 (Myxococcota); 6 of 9 orthologous groups of one pathway present.

- SecA, Preprotein translocase subunit SecA (COG0653): COCOR_RS11070 (WP_014395053.1, 940 aa)
- SecG, Protein translocase subunit SecG (COG1314): COCOR_RS26180 (WP_014398035.1, 137 aa)
- SecY, Preprotein translocase subunit SecY (COG0201): COCOR_RS15280 (WP_014395880.1, 448 aa)
- Srp, Signal recognition particle GTPase Srp/Ffh (COG0541): COCOR_RS12820 (WP_014395398.1, 548 aa)
- FtsY, Signal recognition particle GTPase FtsY (COG0552): COCOR_RS31120 (WP_014399016.1, 518 aa)
- YidC, Membrane protein insertase Oxa1/YidC/SpoIIIJ (COG0706): COCOR_RS40425 (WP_014400869.1, 606 aa)
Not found in this genome: SecB (COG1952), SecE (COG0690), Oxa1 (COG1422)

Pathway or system: Sec pathway.
